UDP-N-acetyl-alpha-D-glucosamine biosynthesis in Thiopseudomonas denitrificans

Class: Nucleotide-sugar biosynthesis. Proteins placed by automatic annotation (unreviewed entries).

Sub-pathway: UDP-N-acetyl-alpha-D-glucosamine from N-acetyl-alpha-D-glucosamine 1-phosphate
Step 1 of 1: UDP-N-acetylglucosamine diphosphorylase (EC 2.7.7.23); glucosamine-1-phosphate N-acetyltransferase (EC 2.3.1.157). Genes: glmU (DFQ45_108131, A0A4R6TVA9)
  N-acetyl-alpha-D-glucosamine 1-phosphate + UTP + H(+) = UDP-N-acetyl-alpha-D-glucosamine + diphosphate [RHEA:13509]
  alpha-D-glucosamine 1-phosphate + acetyl-CoA = N-acetyl-alpha-D-glucosamine 1-phosphate + CoA + H(+) [RHEA:13725]
